Organism: Antarcticibacterium arcticum. Proteins placed by automatic annotation (unreviewed entries).

Other members. Genes: efp (FK178_03665, A0A5B8YFV4)

Pathway: polypeptide chain elongation (protein biosynthesis) in Antarcticibacterium arcticum.
